Gluconeogenesis in Pontibacter ramchanderi

Class: Carbohydrate biosynthesis. Proteins placed by automatic annotation (unreviewed entries).

Member: pyruvate, water dikinase (EC 2.7.9.2). Genes: BD749_0149 (A0A2N3V0P0)
  pyruvate + ATP + H2O = phosphoenolpyruvate + AMP + phosphate + 2 H(+) [RHEA:11364]
Member: glucose-6-phosphate isomerase (EC 5.3.1.9). Genes: pgi (BD749_0630, A0A2N3V229)
  alpha-D-glucose 6-phosphate = beta-D-fructose 6-phosphate [RHEA:11816]
Member: triose-phosphate isomerase (EC 5.3.1.1). Genes: tpiA (BD749_3696, A0A2N3U6W7)
  D-glyceraldehyde 3-phosphate = dihydroxyacetone phosphate [RHEA:18585]
Member: phosphoenolpyruvate carboxykinase (ATP) (EC 4.1.1.49). Genes: pckA (BD749_0316, A0A2N3V172)
  oxaloacetate + ATP = phosphoenolpyruvate + ADP + CO2 [RHEA:18617]
Member: pyruvate carboxylase (EC 6.4.1.1). Genes: BD749_3563 (A0A2N3U7E3)
  hydrogencarbonate + pyruvate + ATP = oxaloacetate + ADP + phosphate + H(+) [RHEA:20844]
